L-asparagine biosynthesis in Certhia brachydactyla

Class: Amino-acid biosynthesis. Proteins placed by automatic annotation (unreviewed entries).

Sub-pathway: L-asparagine from L-aspartate (L-Gln route)
Step 1 of 1: asparagine synthase (glutamine-hydrolyzing) (EC 6.3.5.4). Genes: Asns (CERBRA_R02794, A0A7L1WNT6)
  L-aspartate + L-glutamine + ATP + H2O = L-asparagine + L-glutamate + AMP + diphosphate + H(+) [RHEA:12228]
